Pathway: Mycolic acid biosynthesis - Limihaloglobus sulfuriphilus
KEGG pathway pbas00074
Organism: Limihaloglobus sulfuriphilus (Prokaryotes > Bacteria > Planctomycetota > Limihaloglobus)
Genes are placed on KEGG's reference pathway by orthology. The organism may not use every step.
Only part of this genome's gene assignments is listed here.
Class: Metabolism > Lipid metabolism

Mycolic acids are alpha-alkyl, beta-hydroxy long-chain fatty acids, which are essential components of the cell walls of mycobacteria and related bacteria such as Nocardia and Rhodococcus. The structures of mycolic acids are composed of a meromycolic chain and an alpha-branch. Functional groups and carbon chain lengths vary depending on the genus, species and strain levels of bacteria. Corynebacteria also synthesize mycolic acids, called corynomycolic acids, which are shorter and less modified than mycobacterial mycolic acids. In mycobacteria, the biosynthetic pathway starts with de novo synthesis and elongation of fatty acids by FAS I and FAS II, respectively. FAS II products undergo further elongation, desaturation and modification to produce meromycolic acids, while carboxylation of very-long-chain acyl-CoA further elongated by FAS I yields carboxyacyl-CoA (alpha-branch). Mycolic beta-ketoester formed by condensation of the activated meromycolic chain and the carboxylated acyl chain, upon reduction, leads to the mature mycolate, TMM (trehalose monomycolate). Mycolyltransferase (Ag85) then catalyzes the transfer of a mycolate from TMM to the cell wall arabinogalactan and to other TMMs to form mAGP and TDM (trehalose dimycolate), respectively.

Reactions:
* Malonyl-CoA + Acyl-carrier protein => Malonyl-[acyl-carrier protein]. Malonyl-CoA + Acyl-carrier protein <=> CoA + Malonyl-[acyl-carrier protein] (R01626, EC 2.3.1.39). Catalysed by [acyl-carrier-protein] S-malonyltransferase: fabD (SMSP2_02190).
* Apo-[acyl-carrier protein] => Acyl-carrier protein. CoA + Apo-[acyl-carrier protein] <=> Adenosine 3',5'-bisphosphate + Acyl-carrier protein (R01625, EC 2.7.8.7). Catalysed by holo-[acyl-carrier protein] synthase: acpS (SMSP2_02791).
